Complex: Predicted complex GNAS-GNB2-GNB4-GNG2 and others
Organism: Homo sapiens
Complex Portal accession: CPX-26274

Components:
GNG2 (Guanine nucleotide-binding protein G(I)/G(S)/G(O) subunit gamma-2, UniProt P59768)
GNB2 (Guanine nucleotide-binding protein G(I)/G(S)/G(T) subunit beta-2, UniProt P62879)
GPSM2 (G protein-signaling modulator 2, UniProt P81274)
GNAS (Guanine nucleotide-binding protein G(s) subunit alpha isoforms XLas, UniProt Q5JWF2)
GNB4 (Guanine nucleotide-binding protein subunit beta-4, UniProt Q9HAV0)

Evidence: machine learning method evidence used in automatic assertion (ECO:0008004)